# Tryptophan metabolism - Klebsiella quasivariicola
KEGG pathway kqv00380
Organism: Klebsiella quasivariicola (Prokaryotes > Bacteria > Enterobacteria > Klebsiella)
Genes are placed on KEGG's reference pathway by orthology. The organism may not use every step.
Only part of this genome's gene assignments is listed here.
Class: Metabolism > Amino acid metabolism

Reactions
3-Hydroxyanthranilate => Cinnavalininate. 2 3-Hydroxyanthranilate + 4 Oxygen <=> Cinnavalininate + 2 Superoxide + 2 Hydrogen peroxide + 2 H+ (R02670, EC 1.11.1.21, 1.11.1.6). Catalysed by catalase: B8P98_16160; catalase-peroxidase: katG (B8P98_13445).
Indolepyruvate => Indole-3-acetaldehyde. Indolepyruvate <=> Indole-3-acetaldehyde + CO2 (R01974, EC 4.1.1.74). Catalysed by indolepyruvate decarboxylase: B8P98_08020.
2-Oxoadipate => Glutaryl-CoA. 2-Oxoadipate + CoA + NAD+ <=> Glutaryl-CoA + CO2 + NADH + H+ (R01933, EC 1.2.1.-). Catalysed by dihydrolipoyl dehydrogenase: lpdA (B8P98_22245), lpdA (B8P98_23125); 2-oxoglutarate dehydrogenase E2 component (dihydrolipoamide succinyltransferase): B8P98_19975.
Crotonoyl-CoA => (S)-3-Hydroxybutanoyl-CoA. (S)-3-Hydroxybutanoyl-CoA <=> Crotonoyl-CoA + H2O (R03026, EC 4.2.1.17). Catalysed by enoyl-CoA hydratase: B8P98_15245; 3-hydroxyacyl-CoA dehydrogenase / enoyl-CoA hydratase / 3-hydroxybutyryl-CoA epimerase: B8P98_08105; 3-hydroxyacyl-CoA dehydrogenase / enoyl-CoA hydratase / 3-hydroxybutyryl-CoA epimerase / enoyl-CoA isomerase: fadB (B8P98_26540).
(S)-3-Hydroxybutanoyl-CoA => Acetoacetyl-CoA. (S)-3-Hydroxybutanoyl-CoA + NAD+ <=> Acetoacetyl-CoA + NADH + H+ (R01975, EC 1.1.1.35). Catalysed by 3-hydroxyacyl-CoA dehydrogenase / enoyl-CoA hydratase / 3-hydroxybutyryl-CoA epimerase: B8P98_08105; 3-hydroxyacyl-CoA dehydrogenase / enoyl-CoA hydratase / 3-hydroxybutyryl-CoA epimerase / enoyl-CoA isomerase: fadB.
Acetoacetyl-CoA => Acetyl-CoA. 2 Acetyl-CoA <=> CoA + Acetoacetyl-CoA (R00238, EC 2.3.1.9). Catalysed by acetyl-CoA C-acetyltransferase: B8P98_04690, B8P98_12140.
